PpGpp biosynthesis in Pseudoxanthomonas spadix BD-a59

Class: Purine metabolism. Proteins placed by automatic annotation (unreviewed entries).

Sub-pathway: ppGpp from GDP
Step 1 of 1: guanosine-3',5'-bis(diphosphate) 3'-diphosphatase (EC 3.1.7.2). Genes: DSC_13450 (G7UT88)
  guanosine 3',5'-bis(diphosphate) + H2O = GDP + diphosphate + H(+) [RHEA:14253]
